Organism: Sphagnum fallax
Source: PlantRegMap (part 1 of 2)
Method: promoter scan with the factor's binding motif, no further support

Genes with the motif in their promoter (2855):
Sphfalx0107s0005, Sphfalx0273s0018, Sphfalx0223s0016, Sphfalx0014s0227, Sphfalx0008s0048, Sphfalx0014s0223, Sphfalx0034s0033, Sphfalx0006s0346, Sphfalx0122s0007, Sphfalx0034s0049, Sphfalx0002s0233, Sphfalx0020s0134, Sphfalx0049s0030, Sphfalx0132s0007, Sphfalx0001s0100, Sphfalx0030s0035, Sphfalx0111s0064, Sphfalx0139s0007, Sphfalx0042s0018, Sphfalx0060s0107, Sphfalx0341s0013, Sphfalx0079s0045, Sphfalx0183s0024, Sphfalx0213s0027, Sphfalx0006s0316,
Sphfalx0004s0308, Sphfalx0032s0039, Sphfalx0259s0028, Sphfalx0029s0006, Sphfalx0066s0077, Sphfalx0570s0001, Sphfalx0201s0002, Sphfalx0104s0013, Sphfalx0074s0030, Sphfalx0011s0006, Sphfalx0056s0054, Sphfalx0154s0019, Sphfalx0031s0153, Sphfalx0026s0203, Sphfalx0072s0055, Sphfalx0170s0025, Sphfalx0179s0039, Sphfalx0082s0111, Sphfalx0115s0050, Sphfalx0216s0012, Sphfalx0001s0152, Sphfalx0037s0112, Sphfalx0058s0037, Sphfalx0023s0084, Sphfalx0005s0312,
Sphfalx0074s0088, Sphfalx0034s0011, Sphfalx0076s0058, Sphfalx0230s0011, Sphfalx0278s0011, Sphfalx0034s0185, Sphfalx0010s0080, Sphfalx0025s0017, Sphfalx0006s0295, Sphfalx0309s0010, Sphfalx0042s0055, Sphfalx0244s0006, Sphfalx0159s0015, Sphfalx0030s0163, Sphfalx0104s0002, Sphfalx0148s0019, Sphfalx0005s0247, Sphfalx0108s0026, Sphfalx0002s0049, Sphfalx0018s0195, Sphfalx0047s0100, Sphfalx0034s0019, Sphfalx0096s0049, Sphfalx0040s0019, Sphfalx0029s0183,
Sphfalx0001s0292, Sphfalx0087s0056, Sphfalx0002s0192, Sphfalx0090s0050, Sphfalx0261s0015, Sphfalx0044s0031, Sphfalx0066s0014, Sphfalx0072s0066, Sphfalx0296s0005, Sphfalx0040s0079, Sphfalx0042s0099, Sphfalx0164s0041, Sphfalx0207s0026, Sphfalx0089s0024, Sphfalx0064s0006, Sphfalx0005s0019, Sphfalx0014s0247, Sphfalx0003s0151, Sphfalx0052s0104, Sphfalx0179s0036, Sphfalx0032s0014, Sphfalx0270s0003, Sphfalx0175s0007, Sphfalx0220s0012, Sphfalx0000s0292,
Sphfalx0014s0066, Sphfalx0041s0103, Sphfalx0039s0094, Sphfalx0170s0044, Sphfalx0011s0018, Sphfalx0003s0302, Sphfalx0105s0024, Sphfalx0015s0262, Sphfalx0050s0064, Sphfalx0220s0025, Sphfalx0043s0122, Sphfalx0090s0064, Sphfalx0032s0029, Sphfalx0031s0133, Sphfalx0145s0008, Sphfalx0015s0059, Sphfalx0014s0211, Sphfalx0119s0021, Sphfalx0053s0128, Sphfalx0015s0161, Sphfalx0000s0102, Sphfalx0033s0054, Sphfalx0071s0046, Sphfalx0060s0032, Sphfalx0016s0207,
Sphfalx0000s0303, Sphfalx0008s0060, Sphfalx0172s0010, Sphfalx0147s0006, Sphfalx0103s0064, Sphfalx0354s0008, Sphfalx0295s0002, Sphfalx0008s0089, Sphfalx0013s0249, Sphfalx0080s0077, Sphfalx0246s0008, Sphfalx0196s0020, Sphfalx0238s0041, Sphfalx0162s0012, Sphfalx0194s0011, Sphfalx0029s0129, Sphfalx0025s0055, Sphfalx0102s0091, Sphfalx0220s0024, Sphfalx0074s0095, Sphfalx0151s0020, Sphfalx0193s0021, Sphfalx0000s0007, Sphfalx0060s0020, Sphfalx0022s0193,
Sphfalx0011s0106, Sphfalx0192s0038, Sphfalx0004s0148, Sphfalx0127s0018, Sphfalx0002s0236, Sphfalx0023s0162, Sphfalx0004s0166, Sphfalx0063s0055, Sphfalx0006s0356, Sphfalx0066s0098, Sphfalx0022s0178, Sphfalx0014s0213, Sphfalx0008s0040, Sphfalx0047s0147, Sphfalx0098s0088, Sphfalx0022s0175, Sphfalx0040s0020, Sphfalx0003s0306, Sphfalx0006s0184, Sphfalx0091s0022, Sphfalx0093s0057, Sphfalx0023s0192, Sphfalx0045s0125, Sphfalx0003s0070, Sphfalx0034s0074,
Sphfalx0027s0178, Sphfalx0255s0017, Sphfalx0193s0001, Sphfalx0077s0077, Sphfalx0495s0002, Sphfalx0038s0142, Sphfalx0006s0102, Sphfalx0026s0009, Sphfalx0008s0124, Sphfalx0158s0055, Sphfalx0192s0035, Sphfalx0040s0102, Sphfalx0073s0061, Sphfalx0213s0004, Sphfalx0008s0199, Sphfalx0104s0079, Sphfalx0014s0254, Sphfalx0112s0063, Sphfalx0026s0128, Sphfalx0002s0171, Sphfalx0000s0537, Sphfalx0117s0022, Sphfalx0014s0036, Sphfalx0010s0040, Sphfalx0259s0022,
Sphfalx0079s0013, Sphfalx0000s0518, Sphfalx0121s0031, Sphfalx0267s0002, Sphfalx0144s0033, Sphfalx0090s0084, Sphfalx0047s0073, Sphfalx0092s0029, Sphfalx0080s0011, Sphfalx0070s0086, Sphfalx0006s0384, Sphfalx0050s0020, Sphfalx0023s0053, Sphfalx0074s0041, Sphfalx0161s0032, Sphfalx0021s0135, Sphfalx0005s0240, Sphfalx0056s0059, Sphfalx0144s0010, Sphfalx0079s0074, Sphfalx0000s0386, Sphfalx0216s0001, Sphfalx0071s0078, Sphfalx0192s0026, Sphfalx0156s0057,
Sphfalx0259s0020, Sphfalx0028s0195, Sphfalx0143s0045, Sphfalx0058s0056, Sphfalx0005s0047, Sphfalx0074s0066, Sphfalx0040s0064, Sphfalx0002s0098, Sphfalx0045s0078, Sphfalx0255s0020, Sphfalx0104s0045, Sphfalx0011s0077, Sphfalx0055s0008, Sphfalx0035s0119, Sphfalx0009s0168, Sphfalx0143s0022, Sphfalx0029s0159, Sphfalx0063s0081, Sphfalx0034s0118, Sphfalx0156s0015, Sphfalx0097s0085, Sphfalx0100s0028, Sphfalx0085s0052, Sphfalx0026s0149, Sphfalx0137s0016,
Sphfalx0144s0023, Sphfalx0013s0243, Sphfalx0017s0174, Sphfalx0002s0329, Sphfalx0006s0219, Sphfalx0047s0012, Sphfalx0020s0176, Sphfalx0088s0020, Sphfalx0006s0367, Sphfalx0179s0035, Sphfalx0001s0303, Sphfalx0019s0100, Sphfalx0059s0041, Sphfalx0111s0034, Sphfalx0147s0019, Sphfalx0092s0048, Sphfalx0006s0077, Sphfalx0079s0051, Sphfalx0000s0484, Sphfalx0012s0055, Sphfalx0084s0016, Sphfalx0032s0107, Sphfalx0093s0009, Sphfalx0306s0008, Sphfalx0038s0096,
Sphfalx0049s0074, Sphfalx0230s0012, Sphfalx0017s0086, Sphfalx0086s0058, Sphfalx0008s0218, Sphfalx0050s0094, Sphfalx0045s0051, Sphfalx0131s0060, Sphfalx0005s0132, Sphfalx0043s0134, Sphfalx0033s0021, Sphfalx0065s0004, Sphfalx0010s0045, Sphfalx0016s0119, Sphfalx0001s0188, Sphfalx0335s0004, Sphfalx0121s0010, Sphfalx0135s0053, Sphfalx0007s0034, Sphfalx0203s0005, Sphfalx0033s0170, Sphfalx0075s0065, Sphfalx0001s0369, Sphfalx0131s0002, Sphfalx0252s0006,
Sphfalx0117s0042, Sphfalx0070s0040, Sphfalx0090s0111, Sphfalx0011s0205, Sphfalx0003s0162, Sphfalx0180s0030, Sphfalx0001s0383, Sphfalx0028s0141, Sphfalx0092s0005, Sphfalx0074s0029, Sphfalx0035s0008, Sphfalx0006s0188, Sphfalx0132s0036, Sphfalx0148s0015, Sphfalx0106s0081, Sphfalx0044s0023, Sphfalx0155s0016, Sphfalx0016s0189, Sphfalx0098s0040, Sphfalx0288s0003, Sphfalx0049s0026, Sphfalx0025s0153, Sphfalx0029s0072, Sphfalx0126s0038, Sphfalx0065s0051,
Sphfalx0001s0234, Sphfalx0279s0019, Sphfalx0100s0015, Sphfalx0062s0114, Sphfalx0040s0054, Sphfalx0017s0114, Sphfalx0019s0096, Sphfalx0013s0270, Sphfalx0090s0016, Sphfalx0041s0081, Sphfalx0000s0692, Sphfalx0006s0294, Sphfalx0047s0075, Sphfalx0289s0013, Sphfalx0009s0158, Sphfalx0054s0110, Sphfalx0023s0027, Sphfalx0154s0012, Sphfalx0199s0021, Sphfalx0078s0083, Sphfalx0035s0158, Sphfalx0195s0002, Sphfalx0011s0102, Sphfalx0301s0004, Sphfalx0028s0073,
Sphfalx0000s0291, Sphfalx0058s0049, Sphfalx0002s0061, Sphfalx0014s0158, Sphfalx0102s0023, Sphfalx0192s0027, Sphfalx0105s0057, Sphfalx0273s0019, Sphfalx0115s0067, Sphfalx0019s0155, Sphfalx0029s0003, Sphfalx0072s0028, Sphfalx0119s0018, Sphfalx0046s0061, Sphfalx0012s0258, Sphfalx0080s0042, Sphfalx0077s0027, Sphfalx0049s0115, Sphfalx0335s0010, Sphfalx0216s0022, Sphfalx0108s0013, Sphfalx0193s0013, Sphfalx0247s0008, Sphfalx0120s0045, Sphfalx0017s0178,
Sphfalx0013s0084, Sphfalx0120s0023, Sphfalx0027s0154, Sphfalx0006s0061, Sphfalx0016s0222, Sphfalx0243s0019, Sphfalx0050s0035, Sphfalx0068s0029, Sphfalx0006s0166, Sphfalx0029s0039, Sphfalx0000s0384, Sphfalx0104s0077, Sphfalx0047s0045, Sphfalx0047s0120, Sphfalx0038s0138, Sphfalx0222s0009, Sphfalx0232s0022, Sphfalx0224s0025, Sphfalx0113s0015, Sphfalx0031s0093, Sphfalx0026s0108, Sphfalx0043s0040, Sphfalx0042s0161, Sphfalx0121s0020, Sphfalx0097s0053,
Sphfalx0294s0013, Sphfalx0000s0345, Sphfalx0086s0046, Sphfalx0038s0141, Sphfalx0010s0151, Sphfalx0006s0310, Sphfalx0001s0279, Sphfalx0315s0017, Sphfalx0135s0054, Sphfalx0002s0128, Sphfalx0201s0028, Sphfalx0082s0004, Sphfalx0061s0007, Sphfalx0030s0006, Sphfalx0065s0129, Sphfalx0098s0005, Sphfalx0004s0336, Sphfalx0036s0124, Sphfalx0043s0123, Sphfalx0018s0155, Sphfalx0282s0017, Sphfalx0356s0006, Sphfalx0015s0015, Sphfalx0002s0272, Sphfalx0221s0012,
Sphfalx0047s0091, Sphfalx0016s0172, Sphfalx0011s0034, Sphfalx0139s0011, Sphfalx0012s0021, Sphfalx0089s0007, Sphfalx0026s0158, Sphfalx0040s0004, Sphfalx0096s0025, Sphfalx0062s0121, Sphfalx0119s0049, Sphfalx0154s0011, Sphfalx0065s0087, Sphfalx0000s0416, Sphfalx0000s0515, Sphfalx0026s0116, Sphfalx0072s0015, Sphfalx0016s0203, Sphfalx0132s0050, Sphfalx0002s0079, Sphfalx0000s0517, Sphfalx0195s0041, Sphfalx0021s0106, Sphfalx0260s0013, Sphfalx0198s0007,
Sphfalx0019s0202, Sphfalx0077s0087, Sphfalx0024s0011, Sphfalx0057s0067, Sphfalx0099s0041, Sphfalx0024s0103, Sphfalx0018s0131, Sphfalx0272s0006, Sphfalx0053s0078, Sphfalx0013s0214, Sphfalx0020s0046, Sphfalx0003s0145, Sphfalx0058s0107, Sphfalx0119s0039, Sphfalx0005s0316, Sphfalx0050s0120, Sphfalx0007s0022, Sphfalx0065s0033, Sphfalx0102s0092, Sphfalx0063s0040, Sphfalx0000s0154, Sphfalx0097s0052, Sphfalx0095s0071, Sphfalx0037s0124, Sphfalx0084s0018,
Sphfalx0032s0126, Sphfalx0231s0010, Sphfalx0269s0004, Sphfalx0020s0157, Sphfalx0003s0191, Sphfalx0049s0124, Sphfalx0027s0194, Sphfalx0067s0017, Sphfalx0074s0009, Sphfalx0297s0001, Sphfalx0116s0008, Sphfalx0010s0033, Sphfalx0170s0019, Sphfalx0012s0191, Sphfalx0062s0040, Sphfalx0126s0029, Sphfalx0062s0080, Sphfalx0011s0101, Sphfalx0013s0241, Sphfalx0010s0172, Sphfalx0153s0003, Sphfalx0056s0068, Sphfalx0005s0062, Sphfalx0000s0119, Sphfalx0000s0474,
Sphfalx0049s0101, Sphfalx0006s0275, Sphfalx0037s0028, Sphfalx0194s0033, Sphfalx0058s0061, Sphfalx0085s0086, Sphfalx0033s0090, Sphfalx0243s0004, Sphfalx0113s0053, Sphfalx0199s0016, Sphfalx0672s0001, Sphfalx0137s0051, Sphfalx0098s0025, Sphfalx0006s0045, Sphfalx0082s0007, Sphfalx0104s0044, Sphfalx0254s0013, Sphfalx0218s0016, Sphfalx0080s0100, Sphfalx0037s0106, Sphfalx0023s0092, Sphfalx0068s0099, Sphfalx0001s0339, Sphfalx0507s0003, Sphfalx0035s0028,
Sphfalx0026s0133, Sphfalx0123s0048, Sphfalx0075s0009, Sphfalx0008s0029, Sphfalx0020s0215, Sphfalx0022s0031, Sphfalx0194s0015, Sphfalx0001s0358, Sphfalx0353s0008, Sphfalx0062s0090, Sphfalx0054s0072, Sphfalx0157s0027, Sphfalx0205s0003, Sphfalx0182s0016, Sphfalx0040s0190, Sphfalx0025s0183, Sphfalx0106s0071, Sphfalx0047s0116, Sphfalx0131s0035, Sphfalx0026s0178, Sphfalx0001s0266, Sphfalx0005s0136, Sphfalx0145s0036, Sphfalx0009s0024, Sphfalx0026s0052,
Sphfalx0055s0061, Sphfalx0000s0610, Sphfalx0068s0110, Sphfalx0104s0039, Sphfalx0378s0003, Sphfalx0048s0118, Sphfalx0033s0110, Sphfalx0102s0095, Sphfalx0000s0483, Sphfalx0190s0021, Sphfalx0219s0027, Sphfalx0560s0003, Sphfalx0132s0037, Sphfalx0056s0060, Sphfalx0004s0226, Sphfalx0007s0020, Sphfalx0036s0011, Sphfalx0133s0041, Sphfalx0043s0141, Sphfalx0006s0260, Sphfalx0258s0006, Sphfalx0035s0076, Sphfalx0058s0064, Sphfalx0011s0194, Sphfalx0001s0120,
Sphfalx0067s0063, Sphfalx0018s0062, Sphfalx0018s0070, Sphfalx0077s0098, Sphfalx0198s0037, Sphfalx0145s0004, Sphfalx0000s0495, Sphfalx0023s0136, Sphfalx0213s0006, Sphfalx0190s0005, Sphfalx0028s0128, Sphfalx0393s0009, Sphfalx0000s0013, Sphfalx0097s0044, Sphfalx0042s0083, Sphfalx0126s0051, Sphfalx0024s0152, Sphfalx0052s0045, Sphfalx0071s0011, Sphfalx0007s0251, Sphfalx0075s0001, Sphfalx0014s0031, Sphfalx0018s0214, Sphfalx0034s0015, Sphfalx0074s0020,
Sphfalx0040s0172, Sphfalx0000s0364, Sphfalx0148s0041, Sphfalx0013s0035, Sphfalx0002s0065, Sphfalx0054s0098, Sphfalx0348s0006, Sphfalx0065s0140, Sphfalx0260s0005, Sphfalx0043s0065, Sphfalx0048s0104, Sphfalx0018s0072, Sphfalx0136s0009, Sphfalx0133s0037, Sphfalx0114s0001, Sphfalx0040s0069, Sphfalx0065s0017, Sphfalx0043s0025, Sphfalx0106s0057, Sphfalx0057s0095, Sphfalx0038s0140, Sphfalx0165s0004, Sphfalx0059s0020, Sphfalx0037s0132, Sphfalx0032s0182,
Sphfalx0242s0015, Sphfalx0001s0283, Sphfalx0018s0206, Sphfalx0294s0010, Sphfalx0145s0010, Sphfalx0001s0251, Sphfalx0045s0001, Sphfalx0004s0389, Sphfalx0193s0004, Sphfalx0044s0003, Sphfalx0032s0163, Sphfalx0146s0042, Sphfalx0034s0078, Sphfalx0040s0040, Sphfalx0049s0073, Sphfalx0001s0254, Sphfalx0057s0068, Sphfalx0008s0027, Sphfalx0033s0075, Sphfalx0145s0045, Sphfalx0283s0003, Sphfalx0109s0033, Sphfalx0010s0077, Sphfalx0064s0031, Sphfalx0088s0077,
Sphfalx0115s0021, Sphfalx0027s0066, Sphfalx0056s0001, Sphfalx0050s0116, Sphfalx0184s0011, Sphfalx0094s0029, Sphfalx0047s0130, Sphfalx0099s0014, Sphfalx0082s0020, Sphfalx0084s0058, Sphfalx0024s0107, Sphfalx0238s0036, Sphfalx0075s0026, Sphfalx0152s0021, Sphfalx0000s0744, Sphfalx0156s0040, Sphfalx0019s0062, Sphfalx0032s0166, Sphfalx0041s0054, Sphfalx0112s0031, Sphfalx0213s0036, Sphfalx0075s0043, Sphfalx0071s0089, Sphfalx0286s0008, Sphfalx0033s0079,
Sphfalx0035s0057, Sphfalx0104s0073, Sphfalx0118s0057, Sphfalx0208s0026, Sphfalx0079s0102, Sphfalx0010s0055, Sphfalx0046s0054, Sphfalx0116s0015, Sphfalx0020s0121, Sphfalx0005s0375, Sphfalx0117s0068, Sphfalx0083s0040, Sphfalx0111s0015, Sphfalx0110s0007, Sphfalx0018s0049, Sphfalx0018s0063, Sphfalx0000s0005, Sphfalx0029s0029, Sphfalx0016s0129, Sphfalx0071s0087, Sphfalx0282s0014, Sphfalx0006s0220, Sphfalx0008s0135, Sphfalx0004s0054, Sphfalx0038s0057,
Sphfalx0171s0030, Sphfalx0011s0127, Sphfalx0221s0019, Sphfalx0040s0062, Sphfalx0180s0017, Sphfalx0032s0084, Sphfalx0138s0012, Sphfalx0379s0002, Sphfalx0029s0193, Sphfalx0098s0042, Sphfalx0060s0106, Sphfalx0122s0012, Sphfalx0029s0086, Sphfalx0049s0079, Sphfalx0104s0005, Sphfalx0048s0102, Sphfalx0013s0276, Sphfalx0010s0126, Sphfalx0001s0421, Sphfalx0019s0149, Sphfalx0077s0018, Sphfalx0006s0227, Sphfalx0158s0018, Sphfalx0044s0072, Sphfalx0010s0056,
Sphfalx0045s0064, Sphfalx0539s0003, Sphfalx0075s0057, Sphfalx0034s0083, Sphfalx0049s0119, Sphfalx0004s0127, Sphfalx0110s0053, Sphfalx0152s0050, Sphfalx0033s0016, Sphfalx0099s0021, Sphfalx0012s0061, Sphfalx0030s0005, Sphfalx0136s0015, Sphfalx0130s0030, Sphfalx0445s0002, Sphfalx0032s0185, Sphfalx0222s0013, Sphfalx0014s0251, Sphfalx0407s0004, Sphfalx0129s0004, Sphfalx0160s0018, Sphfalx0011s0094, Sphfalx0232s0008, Sphfalx0001s0108, Sphfalx0090s0044,
Sphfalx0017s0173, Sphfalx0026s0017, Sphfalx0228s0014, Sphfalx0031s0156, Sphfalx0181s0023, Sphfalx0006s0252, Sphfalx0003s0155, Sphfalx0004s0211, Sphfalx0020s0115, Sphfalx0015s0219, Sphfalx0267s0001, Sphfalx0040s0175, Sphfalx0018s0239, Sphfalx0106s0056, Sphfalx0013s0211, Sphfalx0004s0065, Sphfalx0101s0013, Sphfalx0205s0009, Sphfalx0009s0130, Sphfalx0029s0189, Sphfalx0008s0182, Sphfalx0055s0053, Sphfalx0106s0016, Sphfalx0009s0011, Sphfalx0054s0013,
Sphfalx0058s0095, Sphfalx0062s0009, Sphfalx0002s0166, Sphfalx0250s0005, Sphfalx0006s0257, Sphfalx0354s0009, Sphfalx0003s0158, Sphfalx0104s0052, Sphfalx0012s0251, Sphfalx0025s0156, Sphfalx0039s0024, Sphfalx0088s0012, Sphfalx0071s0023, Sphfalx0067s0030, Sphfalx0134s0025, Sphfalx0021s0139, Sphfalx0015s0166, Sphfalx0105s0048, Sphfalx0018s0133, Sphfalx0140s0022, Sphfalx0056s0088, Sphfalx0009s0115, Sphfalx0001s0312, Sphfalx0215s0017, Sphfalx0110s0009,
Sphfalx0102s0050, Sphfalx0000s0353, Sphfalx0034s0173, Sphfalx0020s0095, Sphfalx0149s0054, Sphfalx0012s0185, Sphfalx0092s0042, Sphfalx0004s0312, Sphfalx0072s0061, Sphfalx0007s0267, Sphfalx0019s0151, Sphfalx0072s0007, Sphfalx0064s0069, Sphfalx0088s0087, Sphfalx0052s0055, Sphfalx0173s0021, Sphfalx0077s0038, Sphfalx0142s0029, Sphfalx0001s0428, Sphfalx0169s0006, Sphfalx0108s0065, Sphfalx0110s0068, Sphfalx0078s0018, Sphfalx0151s0024, Sphfalx0057s0055,
Sphfalx0062s0109, Sphfalx0278s0013, Sphfalx0007s0151, Sphfalx0002s0385, Sphfalx0012s0143, Sphfalx0009s0206, Sphfalx0014s0014, Sphfalx0025s0136, Sphfalx0039s0109, Sphfalx0001s0332, Sphfalx0120s0005, Sphfalx0013s0080, Sphfalx0039s0128, Sphfalx0085s0016, Sphfalx0087s0079, Sphfalx0098s0024, Sphfalx0192s0044, Sphfalx0111s0028, Sphfalx0267s0011, Sphfalx0034s0039, Sphfalx0218s0029, Sphfalx0085s0043, Sphfalx0587s0001, Sphfalx0292s0004, Sphfalx0013s0167,
Sphfalx0026s0183, Sphfalx0039s0132, Sphfalx0081s0078, Sphfalx0010s0142, Sphfalx0073s0039, Sphfalx0136s0012, Sphfalx0201s0001, Sphfalx0041s0074, Sphfalx0040s0163, Sphfalx0068s0037, Sphfalx0176s0032, Sphfalx0153s0026, Sphfalx0141s0041, Sphfalx0024s0121, Sphfalx0106s0013, Sphfalx0020s0028, Sphfalx0039s0121, Sphfalx0008s0036, Sphfalx0231s0009, Sphfalx0011s0200, Sphfalx0135s0005, Sphfalx0054s0021, Sphfalx0058s0035, Sphfalx0063s0086, Sphfalx0000s0036,
Sphfalx0029s0005, Sphfalx0036s0153, Sphfalx0151s0028, Sphfalx0029s0199, Sphfalx0015s0176, Sphfalx0172s0020, Sphfalx0187s0038, Sphfalx0021s0047, Sphfalx0116s0005, Sphfalx0009s0189, Sphfalx0005s0352, Sphfalx0398s0010, Sphfalx0007s0079, Sphfalx0088s0073, Sphfalx0091s0014, Sphfalx0047s0153, Sphfalx0001s0397, Sphfalx0156s0009, Sphfalx0333s0010, Sphfalx0099s0039, Sphfalx0017s0145, Sphfalx0000s0039, Sphfalx0062s0107, Sphfalx0040s0187, Sphfalx0018s0106,
Sphfalx0104s0011, Sphfalx0030s0183, Sphfalx0009s0218, Sphfalx0004s0328, Sphfalx0025s0102, Sphfalx0154s0014, Sphfalx0102s0045, Sphfalx0228s0032, Sphfalx0091s0098, Sphfalx0085s0094, Sphfalx0042s0119, Sphfalx0114s0007, Sphfalx0114s0044, Sphfalx0044s0146, Sphfalx0089s0028, Sphfalx0012s0270, Sphfalx0151s0042, Sphfalx0027s0062, Sphfalx0008s0214, Sphfalx0232s0018, Sphfalx0081s0048, Sphfalx0100s0056, Sphfalx0057s0069, Sphfalx0083s0077, Sphfalx0031s0114,
Sphfalx0040s0121, Sphfalx0088s0018, Sphfalx0070s0005, Sphfalx0000s0087, Sphfalx0026s0066, Sphfalx0100s0018, Sphfalx0293s0007, Sphfalx0006s0305, Sphfalx0000s0444, Sphfalx0140s0023, Sphfalx0098s0043, Sphfalx0045s0048, Sphfalx0028s0122, Sphfalx0079s0032, Sphfalx0055s0018, Sphfalx0125s0019, Sphfalx0140s0002, Sphfalx0125s0024, Sphfalx0122s0037, Sphfalx0113s0028, Sphfalx0081s0035, Sphfalx0151s0023, Sphfalx0001s0417, Sphfalx0342s0010, Sphfalx0047s0013,
Sphfalx0027s0054, Sphfalx0006s0390, Sphfalx0221s0023, Sphfalx0003s0367, Sphfalx0086s0039, Sphfalx0012s0140, Sphfalx0004s0179, Sphfalx0001s0005, Sphfalx0051s0012, Sphfalx0009s0114, Sphfalx0148s0009, Sphfalx0007s0307, Sphfalx0619s0001, Sphfalx0274s0004, Sphfalx0069s0039, Sphfalx0099s0017, Sphfalx0040s0188, Sphfalx0004s0283, Sphfalx0081s0091, Sphfalx0040s0133, Sphfalx0032s0059, Sphfalx0113s0055, Sphfalx0146s0038, Sphfalx0055s0070, Sphfalx0000s0666,
Sphfalx0102s0073, Sphfalx0008s0014, Sphfalx0057s0045, Sphfalx0065s0041, Sphfalx0014s0216, Sphfalx0178s0033, Sphfalx0094s0026, Sphfalx0065s0132, Sphfalx0016s0062, Sphfalx0047s0128, Sphfalx0250s0014, Sphfalx0053s0051, Sphfalx0039s0040, Sphfalx0060s0095, Sphfalx0049s0037, Sphfalx0194s0027, Sphfalx0073s0031, Sphfalx0287s0014, Sphfalx0043s0068, Sphfalx0161s0020, Sphfalx0026s0076, Sphfalx0071s0020, Sphfalx0010s0079, Sphfalx0010s0205, Sphfalx0288s0008,
Sphfalx0138s0039, Sphfalx0054s0001, Sphfalx0006s0383, Sphfalx0112s0061, Sphfalx0014s0260, Sphfalx0007s0182, Sphfalx0194s0017, Sphfalx0064s0087, Sphfalx0067s0079, Sphfalx0273s0020, Sphfalx0026s0135, Sphfalx0004s0114, Sphfalx0005s0225, Sphfalx0423s0002, Sphfalx0062s0104, Sphfalx0041s0072, Sphfalx0277s0001, Sphfalx0028s0162, Sphfalx0039s0076, Sphfalx0060s0100, Sphfalx0009s0182, Sphfalx0018s0126, Sphfalx0319s0006, Sphfalx0009s0141, Sphfalx0095s0069,
Sphfalx0093s0045, Sphfalx0003s0392, Sphfalx0108s0020, Sphfalx0031s0037, Sphfalx0051s0089, Sphfalx0049s0040, Sphfalx0011s0149, Sphfalx0259s0008, Sphfalx0012s0099, Sphfalx0000s0282, Sphfalx0012s0027, Sphfalx0013s0081, Sphfalx0091s0046, Sphfalx0211s0013, Sphfalx0179s0033, Sphfalx0257s0010, Sphfalx0047s0043, Sphfalx0120s0002, Sphfalx0082s0082, Sphfalx0062s0124, Sphfalx0021s0033, Sphfalx0026s0041, Sphfalx0020s0084, Sphfalx0000s0341, Sphfalx0083s0024,
Sphfalx0247s0001, Sphfalx0030s0167, Sphfalx0065s0010, Sphfalx0048s0061, Sphfalx0052s0098, Sphfalx0173s0001, Sphfalx0121s0038, Sphfalx0019s0205, Sphfalx0059s0098, Sphfalx0128s0041, Sphfalx0035s0126, Sphfalx0035s0105, Sphfalx0046s0037, Sphfalx0050s0083, Sphfalx0051s0014, Sphfalx0107s0025, Sphfalx0154s0024, Sphfalx0231s0026, Sphfalx0080s0071, Sphfalx0040s0092, Sphfalx0152s0029, Sphfalx0016s0200, Sphfalx0103s0015, Sphfalx0108s0058, Sphfalx0119s0059,
Sphfalx0043s0012, Sphfalx0035s0125, Sphfalx0042s0096, Sphfalx0043s0131, Sphfalx0018s0046, Sphfalx0035s0133, Sphfalx0163s0032, Sphfalx0007s0185, Sphfalx0101s0057, Sphfalx0020s0081, Sphfalx0058s0047, Sphfalx0257s0009, Sphfalx0023s0032, Sphfalx0076s0060, Sphfalx0004s0099, Sphfalx0011s0168, Sphfalx0202s0018, Sphfalx0186s0002, Sphfalx0203s0019, Sphfalx0009s0289, Sphfalx0244s0013, Sphfalx0016s0165, Sphfalx0052s0085, Sphfalx0156s0051, Sphfalx0009s0212,
Sphfalx0140s0016, Sphfalx0002s0230, Sphfalx0054s0085, Sphfalx0258s0008, Sphfalx0041s0047, Sphfalx0264s0025, Sphfalx0094s0054, Sphfalx0022s0017, Sphfalx0030s0089, Sphfalx0149s0016, Sphfalx0117s0038, Sphfalx0006s0306, Sphfalx0002s0009, Sphfalx0032s0141, Sphfalx0148s0010, Sphfalx0018s0187, Sphfalx0014s0229, Sphfalx0011s0146, Sphfalx0000s0103, Sphfalx0005s0267, Sphfalx0013s0170, Sphfalx0019s0055, Sphfalx0368s0006, Sphfalx0012s0020, Sphfalx0324s0005,
Sphfalx0101s0044, Sphfalx0124s0012, Sphfalx0030s0019, Sphfalx0021s0074, Sphfalx0035s0103, Sphfalx0000s0688, Sphfalx0363s0002, Sphfalx0035s0089, Sphfalx0004s0084, Sphfalx0024s0175, Sphfalx0203s0016, Sphfalx0293s0012, Sphfalx0131s0005, Sphfalx0175s0038, Sphfalx0000s0111, Sphfalx0117s0063, Sphfalx0002s0165, Sphfalx0024s0094, Sphfalx0321s0011, Sphfalx0030s0137, Sphfalx0096s0023, Sphfalx0032s0161, Sphfalx0285s0020, Sphfalx0194s0035, Sphfalx0049s0110,
Sphfalx0109s0048, Sphfalx0119s0009, Sphfalx0130s0001, Sphfalx0062s0117, Sphfalx0001s0247, Sphfalx0058s0103, Sphfalx0003s0218, Sphfalx0288s0012, Sphfalx0008s0012, Sphfalx0126s0052, Sphfalx0003s0272, Sphfalx0016s0013, Sphfalx0026s0151, Sphfalx0163s0041, Sphfalx0006s0248, Sphfalx0070s0057, Sphfalx0018s0227, Sphfalx0053s0091, Sphfalx0089s0069, Sphfalx0098s0009, Sphfalx0008s0075, Sphfalx0011s0003, Sphfalx0315s0015, Sphfalx0004s0299, Sphfalx0221s0001,
Sphfalx0099s0043, Sphfalx0069s0014, Sphfalx0040s0081, Sphfalx0285s0006, Sphfalx0023s0062, Sphfalx0003s0136, Sphfalx0012s0103, Sphfalx0024s0046, Sphfalx0088s0074, Sphfalx0003s0038, Sphfalx0153s0004, Sphfalx0118s0044, Sphfalx0162s0043, Sphfalx0041s0079, Sphfalx0004s0240, Sphfalx0002s0193, Sphfalx0052s0035, Sphfalx0101s0054, Sphfalx0013s0291, Sphfalx0250s0016, Sphfalx0029s0198, Sphfalx0104s0055, Sphfalx0004s0170, Sphfalx0249s0017, Sphfalx0140s0015,
Sphfalx0005s0251, Sphfalx0014s0001, Sphfalx0000s0464, Sphfalx0010s0230, Sphfalx0016s0190, Sphfalx0038s0069, Sphfalx0024s0028, Sphfalx0088s0070, Sphfalx0034s0172, Sphfalx0000s0215, Sphfalx0040s0155, Sphfalx0035s0054, Sphfalx0115s0042, Sphfalx0011s0093, Sphfalx0031s0102, Sphfalx0024s0070, Sphfalx0160s0001, Sphfalx0033s0133, Sphfalx0053s0141, Sphfalx0102s0022, Sphfalx0007s0214, Sphfalx0119s0069, Sphfalx0006s0173, Sphfalx0103s0021, Sphfalx0059s0003,
Sphfalx0102s0089, Sphfalx0033s0065, Sphfalx0057s0115, Sphfalx0008s0059, Sphfalx0266s0005, Sphfalx0038s0043, Sphfalx0212s0007, Sphfalx0003s0383, Sphfalx0158s0027, Sphfalx0136s0008, Sphfalx0022s0128, Sphfalx0005s0024, Sphfalx0005s0292, Sphfalx0019s0143, Sphfalx0000s0440, Sphfalx0115s0069, Sphfalx0047s0006, Sphfalx0030s0015, Sphfalx0018s0183, Sphfalx0173s0007, Sphfalx0042s0020, Sphfalx0002s0288, Sphfalx0008s0045, Sphfalx0001s0053, Sphfalx0020s0033,
Sphfalx0169s0004, Sphfalx0040s0169, Sphfalx0016s0162, Sphfalx0138s0026, Sphfalx0174s0012, Sphfalx0295s0005, Sphfalx0006s0008, Sphfalx0039s0127, Sphfalx0007s0282, Sphfalx0032s0169, Sphfalx0010s0135, Sphfalx0015s0254, Sphfalx0007s0308, Sphfalx0067s0042, Sphfalx0166s0009, Sphfalx0002s0428, Sphfalx0149s0042, Sphfalx0021s0129, Sphfalx0066s0019, Sphfalx0018s0192, Sphfalx0043s0064, Sphfalx0000s0445, Sphfalx0361s0014, Sphfalx0005s0143, Sphfalx0192s0025,
Sphfalx0009s0186, Sphfalx0112s0028, Sphfalx0163s0023, Sphfalx0078s0017, Sphfalx0000s0767, Sphfalx0006s0020, Sphfalx0023s0168, Sphfalx0324s0006, Sphfalx0020s0155, Sphfalx0074s0049, Sphfalx0066s0097, Sphfalx0074s0001, Sphfalx0020s0145, Sphfalx0003s0039, Sphfalx0002s0247, Sphfalx0100s0029, Sphfalx0171s0022, Sphfalx0051s0099, Sphfalx0198s0012, Sphfalx0216s0019, Sphfalx0096s0093, Sphfalx0024s0059, Sphfalx0000s0270, Sphfalx0013s0079, Sphfalx0098s0078,
Sphfalx0012s0231, Sphfalx0021s0092, Sphfalx0056s0063, Sphfalx0054s0061, Sphfalx0047s0068, Sphfalx0108s0038, Sphfalx0069s0071, Sphfalx0075s0080, Sphfalx0089s0029, Sphfalx0042s0043, Sphfalx0014s0095, Sphfalx0215s0022, Sphfalx0007s0044, Sphfalx0314s0009, Sphfalx0033s0098, Sphfalx0109s0064, Sphfalx0640s0001, Sphfalx0042s0149, Sphfalx0082s0034, Sphfalx0006s0170, Sphfalx0003s0130, Sphfalx0001s0400, Sphfalx0038s0050, Sphfalx0004s0293, Sphfalx0059s0038,
Sphfalx0034s0079, Sphfalx0253s0020, Sphfalx0318s0004, Sphfalx0108s0043, Sphfalx0349s0009, Sphfalx0096s0042, Sphfalx0260s0019, Sphfalx0029s0038, Sphfalx0233s0014, Sphfalx0091s0017, Sphfalx0002s0119, Sphfalx0206s0018, Sphfalx0011s0218, Sphfalx0024s0006, Sphfalx0287s0013, Sphfalx0038s0009, Sphfalx0273s0008, Sphfalx0052s0015, Sphfalx0048s0096, Sphfalx0012s0200, Sphfalx0064s0116, Sphfalx0022s0164, Sphfalx0124s0049, Sphfalx0055s0054, Sphfalx0011s0204,
Sphfalx0034s0050, Sphfalx0026s0060, Sphfalx0222s0012, Sphfalx0061s0010, Sphfalx0015s0204, Sphfalx0067s0103, Sphfalx0000s0522, Sphfalx0011s0226, Sphfalx0018s0153, Sphfalx0059s0018, Sphfalx0437s0005, Sphfalx0086s0069, Sphfalx0364s0007, Sphfalx0014s0231, Sphfalx0010s0138, Sphfalx0106s0029, Sphfalx0063s0016, Sphfalx0041s0053, Sphfalx0072s0008, Sphfalx0088s0028, Sphfalx0040s0038, Sphfalx0022s0104, Sphfalx0028s0024, Sphfalx0115s0006, Sphfalx0024s0178,
Sphfalx0180s0021, Sphfalx0006s0282, Sphfalx0040s0049, Sphfalx0148s0035, Sphfalx0319s0004, Sphfalx0065s0039, Sphfalx0016s0051, Sphfalx0003s0074, Sphfalx0032s0098, Sphfalx0190s0024, Sphfalx0027s0036, Sphfalx0040s0066, Sphfalx0135s0031, Sphfalx0257s0021, Sphfalx0036s0042, Sphfalx0193s0016, Sphfalx0077s0036, Sphfalx0006s0205, Sphfalx0017s0203, Sphfalx0014s0226, Sphfalx0060s0010, Sphfalx0028s0034, Sphfalx0117s0039, Sphfalx0182s0002, Sphfalx0005s0249,
Sphfalx0016s0121, Sphfalx0007s0224, Sphfalx0249s0021, Sphfalx0002s0446, Sphfalx0042s0156, Sphfalx0103s0080, Sphfalx0101s0035, Sphfalx0163s0035, Sphfalx0004s0083, Sphfalx0096s0046, Sphfalx0199s0014, Sphfalx0005s0211, Sphfalx0077s0054, Sphfalx0010s0273, Sphfalx0133s0003, Sphfalx0019s0132, Sphfalx0161s0028, Sphfalx0016s0012, Sphfalx0088s0009, Sphfalx0144s0018, Sphfalx0016s0070, Sphfalx0142s0006, Sphfalx0213s0019, Sphfalx0003s0301, Sphfalx0143s0017,
Sphfalx0039s0057, Sphfalx0042s0140, Sphfalx0110s0056, Sphfalx0059s0056, Sphfalx0081s0047, Sphfalx0170s0004, Sphfalx0006s0297, Sphfalx0156s0008, Sphfalx0116s0069, Sphfalx0006s0229, Sphfalx0058s0051, Sphfalx0265s0024, Sphfalx0109s0024, Sphfalx0005s0091, Sphfalx0084s0022, Sphfalx0012s0259, Sphfalx0018s0118, Sphfalx0025s0098, Sphfalx0005s0209, Sphfalx0022s0110, Sphfalx0001s0433, Sphfalx0391s0004, Sphfalx0034s0117, Sphfalx0006s0199, Sphfalx0067s0097

Regulon: Sphfalx0023s0100 targets
